Organism: Paracoccus sigandri. Proteins placed by automatic annotation (unreviewed entries).

Member: ribonucleoside-diphosphate reductase (EC 1.17.4.1). Genes: nrdF (D3P05_20705, A0A418ZWC7), nrdE (D3P05_16580, A0A419A3X1)
  a 2'-deoxyribonucleoside 5'-diphosphate + [thioredoxin]-disulfide + H2O = a ribonucleoside 5'-diphosphate + [thioredoxin]-dithiol [RHEA:23252]

Pathway: DNA replication (genetic information processing) in Paracoccus sigandri.
